Glutathione biosynthesis in Novosphingobium silvae

Class: Sulfur metabolism. Proteins placed by automatic annotation (unreviewed entries).

Sub-pathway: glutathione from L-cysteine and L-glutamate
Step 2 of 2: glutathione synthase (EC 6.3.2.3). Genes: gshB (GR702_08910, A0A7X4GHX5)
  gamma-L-glutamyl-L-cysteine + glycine + ATP = glutathione + ADP + phosphate + H(+) [RHEA:13557]
